Rhodanobacter denitrificans FW104-10B01

Carbohydrate-active enzymes of this genome, by CAZy family (locus or protein name [GenBank protein]).
Taxonomy ID: 666685
Lineage: cellular organisms; Bacteria; Pseudomonadati; Pseudomonadota; Gammaproteobacteria; Lysobacterales; Rhodanobacteraceae; Rhodanobacter
Glycoside Hydrolases (GH) in 34 proteins; GlycosylTransferases (GT) in 50 proteins; Carbohydrate Esterases (CE) in 3 proteins; Carbohydrate-Binding Modules (CBM) in 9 proteins

GH1 (1): LRK54_08685 [UJN23233.1]
GH3 (2): LRK54_07660 [UJN23041.1]; LRK54_17010 (NagZ) [UJN21402.1]
GH13 (3): LRK54_13085 [UJN20661.1]; LRK54_13070 [UJN20658.1]; LRK54_13040 [UJN20652.1]
GH17 (1): LRK54_07240 [UJN22963.1]
GH17+GT2 (1): LRK54_12670 [UJN20579.1]
GH18+CE4+GT2 (1): LRK54_17165 [UJN21428.1]
GH20 (1): LRK54_07695 [UJN23047.1]
GH23 (2): LRK54_13755 [UJN20791.1]; LRK54_07245 [UJN22964.1]
GH23+CBM50 (2): LRK54_01750 [UJN21928.1]; LRK54_16760 [UJN21357.1]
GH30 (1): LRK54_06315 [UJN22790.1]
GH31 (1): LRK54_13065 [UJN20657.1]
GH36 (1): LRK54_11440 [UJN20345.1]
GH37 (1): LRK54_06245 [UJN22776.1]
GH39 (1): LRK54_13055 [UJN20655.1]
GH50 (1): LRK54_11355 [UJN20328.1]
GH65 (2): LRK54_05015 [UJN22550.1]; LRK54_05000 (PgmB) [UJN22547.1]
GH73 (1): LRK54_13445 (FlgJ) [UJN20729.1]
GH92 (2): LRK54_08300 [UJN23159.1]; LRK54_05050 [UJN23334.1]
GH94 (1): LRK54_07975 [UJN23099.1]
GH103 (1): LRK54_06500 (MltB) [UJN22824.1]
GH144 (2): LRK54_07970 [UJN23098.1]; LRK54_08660 [UJN23228.1]
GHnc (2): LRK54_15950 [UJN21211.1]; LRK54_01160 (MltG) [UJN21820.1]
GT2 (19): LRK54_04710 [UJN23332.1]; LRK54_05540 [UJN22647.1]; LRK54_08705 [UJN23237.1]; LRK54_06710 [UJN22858.1]; LRK54_13230 [UJN20689.1]; LRK54_03905 [UJN22338.1]; LRK54_09030 [UJN23300.1]; LRK54_10610 [UJN20182.1]; LRK54_09770 [UJN23371.1]; LRK54_10100 [UJN20087.1]; LRK54_03930 [UJN22343.1]; LRK54_03910 [UJN22339.1]; LRK54_05590 [UJN22656.1]; LRK54_10105 [UJN20088.1]; LRK54_10090 [UJN20085.1]; LRK54_09485 [UJN19969.1]; LRK54_03915 [UJN22340.1]; LRK54_05150 [UJN22574.1]; LRK54_05535 [UJN22646.1]
GT2+GTnc (1): LRK54_05645 [UJN22666.1]
GT4 (9): LRK54_03925 [UJN22342.1]; LRK54_13185 [UJN20681.1]; LRK54_13190 [UJN20682.1]; LRK54_05110 [UJN22567.1]; LRK54_01665 [UJN21912.1]; LRK54_06720 [UJN22860.1]; LRK54_05115 [UJN22568.1]; LRK54_06705 [UJN22857.1]; LRK54_13175 [UJN20679.1]
GT9 (1): LRK54_01290 [UJN21843.1]
GT19 (1): LRK54_03315 (LpxB) [UJN22229.1]
GT28 (1): LRK54_12240 (MurG) [UJN20498.1]
GT30 (1): LRK54_06690 (WaaA) [UJN22855.1]
GT51 (4): LRK54_07630 (PbpC) [UJN23035.1]; LRK54_11830 [UJN20421.1]; LRK54_05455 (MtgA) [UJN22632.1]; LRK54_12740 (MrcB) [UJN20593.1]
GT84+GH189+GH94 (1): LRK54_09080 [UJN19896.1]
GT119 (2): LRK54_12235 (FtsW) [UJN20497.1]; LRK54_06505 (RodA) [UJN22825.1]
GT121 (3): LRK54_10115 [UJN20090.1]; LRK54_13205 [UJN20685.1]; LRK54_06715 [UJN22859.1]
GTnc (4): LRK54_13210 [UJN20686.1]; LRK54_13165 [UJN20677.1]; LRK54_08530 [UJN23202.1]; LRK54_10110 [UJN20089.1]
CE9 (1): LRK54_07855 (NagA) [UJN23077.1]
CE11 (1): LRK54_12270 (LpxC) [UJN20504.1]
CBM34+GH13 (1): LRK54_13060 [UJN20656.1]
CBM50 (6): LRK54_06435 [UJN22813.1]; LRK54_15145 [UJN21054.1]; LRK54_16665 [UJN23403.1]; LRK54_09855 [UJN20041.1]; LRK54_13115 [UJN20667.1]; LRK54_10140 [UJN20094.1]